Organism: Lonicera japonica
Source: MapMan bin assignment (PLAZA 5.0)

Genes assigned to this bin (4):
Lj5A324T62, Lj6A830T29, Lj7C605G11, Lj8A135T100

MapMan bin: Carbohydrate metabolism > oxidative pentose phosphate pathway > oxidative phase > glucose-6-phosphate dehydrogenase
Identifier: 3.9.1.1
Parent bin: Carbohydrate metabolism > oxidative pentose phosphate pathway > oxidative phase
